Organism: Trifolium pratense
Source: MapMan bin assignment (PLAZA 5.0)

Subgroup 1 (1):
TPR.G14657

Subgroup 2 (2):
TPR.G10445, TPR.G4685

MapMan bin: Protein homeostasis > ubiquitin-proteasome system > ubiquitin-fold protein deconjugation > ubiquitin deconjugation > UCH deubiquitinase activities
Identifier: 19.2.3.1.3
Parent bin: Protein homeostasis > ubiquitin-proteasome system > ubiquitin-fold protein deconjugation > ubiquitin deconjugation
Child terms with annotated genes: Protein homeostasis > ubiquitin-proteasome system > ubiquitin-fold protein deconjugation > ubiquitin deconjugation > UCH deubiquitinase activities > deubiquitinase (UCH1/2) (1); Protein homeostasis > ubiquitin-proteasome system > ubiquitin-fold protein deconjugation > ubiquitin deconjugation > UCH deubiquitinase activities > deubiquitinase (UCH3) (2)
